EMBL GEMs Runella zeae DSM 19591: Fatty Acid Metabolism
Organism: Runella zeae DSM 19591
5 reactions and 1 gene.
The model file names no subsystems; reactions are grouped by the subsystem or pathway that their identifiers have in BiGG, VMH, KEGG or MetaCyc, so a group may be only a fragment of its pathway.

- ATP + 9 CoA + 7 FAD + 8 H2O + 8 NAD+ + Octadecenoate (n-C18:1) -> 9 Acetyl-CoA + AMP + 7 FADH2 + 8 H+ + 8 NADH + Diphosphate in the cytosol. FAO10, no gene assigned.
- ATP + 8 CoA + 6 FAD + 7 H2O + Hexadecenoate (n-C16:1) + 7 NAD+ -> 8 Acetyl-CoA + AMP + 6 FADH2 + 7 H+ + 7 NADH + Diphosphate in the cytosol. FAO11, no gene assigned.
- H2O + Phosphatidyl 1D myo inositol -> 1,2-Diacyl-sn-glycerol (dihexadecanoyl, n-C16:0) + H+ + 1D-myo-Inositol 1-phosphate in the cytosol. PLCD, encoded by WP_028666774.1.
- H2O + Phosphatidylethanolamine (dihexadecanoyl, n-C16:0) -> 2-Acyl-sn-glycero-3-phosphoethanolamine (n-C16:0) + H+ + Hexadecanoate (n-C16:0) in the cytosol. PLIPA1E160 (EC 3.1.1.32), no gene assigned.
- H2O + Phosphatidylethanolamine (dioctadecanoyl, n-C18:0) -> 2-Acyl-sn-glycero-3-phosphoethanolamine (n-C18:0) + H+ + Octadecanoate (n-C18:0) in the cytosol. PLIPA1E180 (EC 3.1.1.32), no gene assigned.